# Cell wall organisation > pectin > modification and degradation > polygalacturonase activities

Organism: Selaginella moellendorffii
Source: MapMan bin assignment (PLAZA 5.0)

Cell wall organisation > pectin > modification and degradation > polygalacturonase activities > polygalacturonase (PGX1) (1):
SMO361G0027

Identifier: 21.3.5.1
Parent bin: Cell wall organisation > pectin > modification and degradation
Child terms with annotated genes: Cell wall organisation > pectin > modification and degradation > polygalacturonase activities > polygalacturonase (PGX1) (1)
